XMP biosynthesis via de novo pathway in Acidiplasma cupricumulans

Class: Purine metabolism. Proteins placed by automatic annotation (unreviewed entries).

Sub-pathway: XMP from IMP
Step 1 of 1: IMP dehydrogenase (EC 1.1.1.205). Genes: guaB (AOG55_02725, A0A0N8VKE9)
  IMP + NAD(+) + H2O = XMP + NADH + H(+) [RHEA:11708]
